Oxidative Phosphorylation in Microbulbifer marinus CGMCC 1 10657
Subsystem of EMBL GEMs Microbulbifer marinus CGMCC 1 10657, a genome-scale metabolic model of Microbulbifer marinus CGMCC 1 10657. It holds 27 reactions and 56 genes.
The model file names no subsystems; reactions are grouped by the subsystem or pathway that their identifiers have in BiGG, VMH, KEGG or MetaCyc, so a group may be only a fragment of its pathway.

reaction | equation | compartment | EC | gene rule | PMID
ATP synthase (four protons for one ATP) (periplasm) | ADP [cytosol] + Phosphate [cytosol] + 4 H+ [periplasm] → ATP [cytosol] + 3 H+ [cytosol] + H2O [cytosol] | several | 3.6.3.14 | WP_067084854.1 and WP_091388018.1 and WP_091388020.1 and WP_091388022.1 and WP_091388024.1 and WP_091388026.1 and WP_091388028.1 and WP_091388668.1 | -
Calcium transport via ABC system | ATP [cytosol] + H2O [cytosol] + Calcium [extracellular space] → ADP [cytosol] + Calcium [cytosol] + H+ [cytosol] + Phosphate [cytosol] | several | 3.6.3.8 | WP_091384766.1 | -
Cytochrome oxidase bd (ubiquinol-8: 2 protons) (periplasm) | 2 H+ [cytosol] + 0.5 O2 [cytosol] + Ubiquinol-8 [cytosol] → H2O [cytosol] + Ubiquinone-8 [cytosol] + 2 H+ [periplasm] | several | - | WP_091390871.1 and WP_091391097.1 | -
Glycerol-3-phosphate dehydrogenase (ubiquinone-8) | Glycerol 3-phosphate + Ubiquinone-8 → Dihydroxyacetone phosphate + Ubiquinol-8 | cytosol | - | WP_091389579.1 | -
Glucose dehydrogenase (ubiquinone-8 as acceptor) (periplasm) | Ubiquinone-8 [cytosol] + D-Glucose [periplasm] + H2O [periplasm] → Ubiquinol-8 [cytosol] + D-Gluconate [periplasm] + H+ [periplasm] | several | - | WP_091389466.1 | -
NADH dehydrogenase (ubiquinone-8 & 3 protons) (periplasm) | 4 H+ [cytosol] + NADH [cytosol] + Ubiquinone-8 [cytosol] → NAD+ [cytosol] + Ubiquinol-8 [cytosol] + 3 H+ [periplasm] | several | 1.6.5.3 | WP_091389194.1 and WP_091389198.1 and WP_091389201.1 and WP_091389204.1 and WP_091389207.1 and WP_091389209.1 and WP_091389213.1 and WP_091389216.1 and WP_091389219.1 and WP_091389222.1 and WP_091389225.1 and WP_091389229.1 and WP_091390240.1 | -
NADH dehydrogenase (ubiquinone-8 ) | H+ + NADH + Ubiquinone-8 → NAD+ + Ubiquinol-8 | cytosol | - | WP_091387105.1 | -
NADPH Quinone Reductase (Ubiquinone-8) | H+ + NADPH + Ubiquinone-8 → NADP+ + Ubiquinol-8 | cytosol | - | WP_091391237.1 | -
NAD transhydrogenase | NAD+ + NADPH → NADH + NADP+ | cytosol | 1.6.1.3 | WP_091384520.1 or (WP_091386702.1 and WP_091386704.1) | -
Nitrate reductase (Ubiquinol-8) | 2 H+ [cytosol] + Nitrate [cytosol] + Ubiquinol-8 [cytosol] → H2O [cytosol] + Nitrite [cytosol] + Ubiquinone-8 [cytosol] + 2 H+ [extracellular space] | several | - | WP_091386641.1 and WP_091386643.1 and WP_091386645.1 and WP_091386647.1 | -
Nitrite Reductase (NADH) | 5 H+ + 3 NADH + Nitrite → 2 H2O + 3 NAD+ + Ammonium | cytosol | 1.7.1.4 | WP_091386712.1 and WP_091386714.1 | -
Nitrate reductase (Ubiquinol-8) (periplasm) | 2 H+ [cytosol] + Nitrate [cytosol] + Ubiquinol-8 [cytosol] → H2O [cytosol] + Nitrite [cytosol] + Ubiquinone-8 [cytosol] + 2 H+ [periplasm] | several | - | WP_091386641.1 and WP_091386643.1 and WP_091386645.1 and WP_091386647.1 | -
QRr | H+ + NADPH + Ubiquinone → NADP+ + Ubiquinol | cytosol | - | WP_091385812.1 | -
Succinate dehydrogenase (irreversible) | Ubiquinone-8 + Succinate → Fumarate + Ubiquinol-8 | cytosol | - | WP_091386107.1 and WP_091386109.1 and WP_091386111.1 and WP_091386113.1 | -
NAD(P) transhydrogenase | NADH [cytosol] + NADP+ [cytosol] + 2 H+ [extracellular space] → 2 H+ [cytosol] + NAD+ [cytosol] + NADPH [cytosol] | several | 1.6.1.1 | WP_091386702.1 and WP_091386704.1 | -
NAD(P) transhydrogenase (periplasm) | NADH [cytosol] + NADP+ [cytosol] + 2 H+ [periplasm] → 2 H+ [cytosol] + NAD+ [cytosol] + NADPH [cytosol] | several | 1.6.1.1 | WP_091386702.1 and WP_091386704.1 | -
Thioredoxin reductase (NADPH) | H+ + NADPH + Oxidized thioredoxin → NADP+ + Reduced thioredoxin | cytosol | 1.8.1.9 | WP_091384140.1 or WP_091384876.1 or WP_091385067.1 or WP_091390838.1 or (WP_091384876.1 and WP_091385067.1) or (WP_091384876.1 and WP_091388404.1) | -
CYO1a | 2 H+ [cytosol] + 2 Ferricytochrome c [cytosol] + Ubiquinol [cytosol] → 2 H+ [extracellular space] + 2 Ferrocytochrome c C42H53FeN8O6S2 [cytosol] + Ubiquinone [cytosol] | several | - | - | -
CYO1b | 0.5 O2 + 2 Ferrocytochrome c C42H53FeN8O6S2 → H2O + 2 Ferricytochrome c | cytosol | - | (WP_091388144.1 and WP_091388146.1 and WP_091388148.1 and WP_091388151.1) or (WP_091389100.1 and WP_091389103.1 and WP_091389106.1 and WP_091390173.1) | -
Dimethyl sulfoxide reductase (Demethylmenaquinol 8) | 2-Demethylmenaquinol 8 [cytosol] + Dimethyl sulfoxide [extracellular space] → 2-Demethylmenaquinone 8 [cytosol] + Dimethyl sulfide [extracellular space] + H2O [extracellular space] | several | - | - | -
NADH dehydrogenase (demethylmenaquinone-8 & 3 protons) (periplasm) | 2-Demethylmenaquinone 8 [cytosol] + 4 H+ [cytosol] + NADH [cytosol] → 2-Demethylmenaquinol 8 [cytosol] + NAD+ [cytosol] + 3 H+ [periplasm] | several | 1.6.5.3 | WP_091389194.1 and WP_091389198.1 and WP_091389201.1 and WP_091389204.1 and WP_091389207.1 and WP_091389209.1 and WP_091389213.1 and WP_091389216.1 and WP_091389219.1 and WP_091389222.1 and WP_091389225.1 and WP_091389229.1 and WP_091390240.1 | -
NADH dehydrogenase (demethylmenaquinone-8 & 0 protons) | 2-Demethylmenaquinone 8 + H+ + NADH → 2-Demethylmenaquinol 8 + NAD+ | cytosol | - | WP_091387105.1 | -
NADH dehydrogenase (menaquinone-8 & 0 protons) | H+ + Menaquinone 8 + NADH → Menaquinol 8 + NAD+ | cytosol | - | WP_091386974.1 or WP_091387105.1 | -
Nitrate reductase (Menaquinol-8) | 2 H+ [cytosol] + Menaquinol 8 [cytosol] + Nitrate [cytosol] → H2O [cytosol] + Menaquinone 8 [cytosol] + Nitrite [cytosol] + 2 H+ [extracellular space] | several | - | WP_091386641.1 and WP_091386643.1 and WP_091386645.1 and WP_091386647.1 | -
NADH dehydrogenase (menaquinone-8 & 3 protons) (periplasm) | 4 H+ [cytosol] + Menaquinone 8 [cytosol] + NADH [cytosol] → Menaquinol 8 [cytosol] + NAD+ [cytosol] + 3 H+ [periplasm] | several | 1.6.5.3 | WP_091389194.1 and WP_091389198.1 and WP_091389201.1 and WP_091389204.1 and WP_091389207.1 and WP_091389209.1 and WP_091389213.1 and WP_091389216.1 and WP_091389219.1 and WP_091389222.1 and WP_091389225.1 and WP_091389229.1 and WP_091390240.1 | -
Nitrate reductase (Menaquinol-8) (periplasm) | 2 H+ [cytosol] + Menaquinol 8 [cytosol] + Nitrate [cytosol] → H2O [cytosol] + Menaquinone 8 [cytosol] + Nitrite [cytosol] + 2 H+ [periplasm] | several | - | WP_091386641.1 and WP_091386643.1 and WP_091386645.1 and WP_091386647.1 | -
NADPH Quinone Reductase (Menaquinone-8) | H+ + Menaquinone 8 + NADPH → Menaquinol 8 + NADP+ | cytosol | - | WP_091386974.1 | -